NADH dehydrogenase in Caldithrix abyssi DSM 13497 LF13

Genome GCF_001886815.1 (Other_Bacteria); 14 of 15 orthologous groups present.

- NuoB, NADH:ubiquinone oxidoreductase 20 kD subunit (chain B) or related Fe-S oxidoreductase (COG0377; EC 7.1.1.2): Cabys_RS03630 (WP_006928798.1, 206 aa), Cabys_RS07135 (WP_006929593.1, 161 aa)
- NuoD, NADH:ubiquinone oxidoreductase 49 kD subunit (chain D) (COG0649; EC 7.1.1.2): Cabys_RS03640 (WP_218921396.1, 401 aa), Cabys_RS07125 (WP_006929587.1, 389 aa)
- NuoK, NADH:ubiquinone oxidoreductase subunit 11 or 4L (chain K) (COG0713; EC 7.1.1.2): Cabys_RS07105 (WP_006929582.1, 101 aa), Cabys_RS18830 (WP_006927747.1, 102 aa)
- NuoA, NADH:ubiquinone oxidoreductase subunit 3 (chain A) (COG0838; EC 7.1.1.2): Cabys_RS07140 (WP_006929594.1, 132 aa), Cabys_RS18875 (WP_006927736.1, 138 aa)
- NuoJ, NADH:ubiquinone oxidoreductase subunit 6 (chain J) (COG0839; EC 7.1.1.2): Cabys_RS07110 (WP_006929583.1, 167 aa), Cabys_RS18835 (WP_006927744.1, 177 aa)
- NuoC, NADH:ubiquinone oxidoreductase 27 kD subunit (chain C) (COG0852; EC 7.1.1.2): Cabys_RS03635 (WP_006928799.1, 197 aa), Cabys_RS07130 (WP_006929591.1, 167 aa)
- NuoH, NADH:ubiquinone oxidoreductase subunit 1 (chain H) (COG1005; EC 7.1.1.2): Cabys_RS07120 (WP_006929585.1, 351 aa), Cabys_RS18845 (WP_006927742.1, 319 aa)
- NuoN, NADH:ubiquinone oxidoreductase subunit 2 (chain N) (COG1007; EC 7.1.1.2): Cabys_RS03620 (WP_006928796.1, 1046 aa), Cabys_RS07090 (WP_006929579.1, 486 aa), Cabys_RS18815 (WP_006927751.1, 482 aa)
- NuoM, NADH:ubiquinone oxidoreductase subunit 4 (chain M) (COG1008; EC 7.1.1.2): Cabys_RS07095 (WP_006929580.1, 504 aa), Cabys_RS18820 (WP_006927750.1, 522 aa)
- NuoL, Membrane H+-translocase/NADH:ubiquinone oxidoreductase subunit 5 (chain L)/Multisubunit Na+/H+ antiporter, MnhA subunit (COG1009; EC 7.1.1.2): Cabys_RS07100 (WP_006929581.1, 681 aa), Cabys_RS18825 (WP_006927749.1, 630 aa)
- NuoG, NADH dehydrogenase/NADH:ubiquinone oxidoreductase 75 kD subunit (chain G) (COG1034; EC 7.1.1.2): Cabys_RS18850 (WP_006927741.1, 899 aa)
- NuoI, Formate hydrogenlyase subunit 6/NADH:ubiquinone oxidoreductase 23 kD subunit (chain I) (COG1143; EC 7.1.1.2): Cabys_RS00260 (WP_006927534.1, 513 aa), Cabys_RS03645 (WP_006928801.1, 596 aa), Cabys_RS07115 (WP_006929584.1, 180 aa), Cabys_RS14595 (WP_006926881.1, 270 aa), Cabys_RS17110 (WP_006928135.1, 650 aa), Cabys_RS18840 (WP_006927743.1, 171 aa)
- NuoF, NADH:ubiquinone oxidoreductase, NADH-binding 51 kD subunit (chain F) (COG1894; EC 7.1.1.2): Cabys_RS17110 (WP_006928135.1, 650 aa), Cabys_RS18855 (WP_006927740.1, 429 aa)
- NuoE, NADH:ubiquinone oxidoreductase 24 kD subunit (chain E) (COG1905; EC 7.1.1.2): Cabys_RS07045 (WP_006929572.1, 84 aa), Cabys_RS17105 (WP_006928137.1, 159 aa), Cabys_RS18860 (WP_217184008.1, 158 aa)
Not found in this genome: NDUFA12 (COG3761)
